XMP biosynthesis via de novo pathway in Persephonella hydrogeniphila

Class: Purine metabolism. Proteins placed by automatic annotation (unreviewed entries).

Sub-pathway: XMP from IMP
Step 1 of 1: IMP dehydrogenase (EC 1.1.1.205). Genes: guaB (SAMN06265182_1539, A0A285NJP6)
  IMP + NAD(+) + H2O = XMP + NADH + H(+) [RHEA:11708]
